One subsystem of EMBL GEMs Olivibacter sitiensis DSM 17696, a genome-scale metabolic model of Olivibacter sitiensis DSM 17696: 4 reactions and 6 genes.
The model file names no subsystems; reactions are grouped by the subsystem or pathway that their identifiers have in BiGG, VMH, KEGG or MetaCyc, so a group may be only a fragment of its pathway.

reaction | equation | compartment | EC | gene rule | PMID
Fumarate reductase / succinate dehydrogenase (irreversible) (periplasmic, membrane potential dissipating) | Menaquinone 8 [cytosol] + Succinate [cytosol] + 2 H+ [periplasm] -> Fumarate [cytosol] + 2 H+ [cytosol] + Menaquinol 8 [cytosol] | several | - | WP_028296555.1 and WP_028296556.1 and WP_028296557.1 | -
Glycerol-3-phosphate dehydrogenase (FAD) | FAD + Glycerol 3-phosphate -> Dihydroxyacetone phosphate + FADH2 | cytosol | 1.1.99.5 | WP_084163836.1 | -
Gamma-hydroxybutyrate dehydrogenase (NADPH) | H+ + NADPH + Succinic semialdehyde <-> Gamma-hydroxybutyrate + NADP+ | cytosol | 1.1.1.-, 1.1.1. | WP_028296343.1 | -
Inositol 2-dehydrogenase | Myo-Inositol + NAD+ -> H+ + NADH + 2-Inosose | cytosol | 1.1.1.18 | WP_028296537.1 | -

Genes: WP_028296555.1, WP_028296556.1, WP_028296557.1, WP_084163836.1, WP_028296343.1, WP_028296537.1

Subsystem: Central Metabolism